MapMan bin: Enzyme classification > EC_2 transferases > EC_2.5 transferase transferring alkyl or aryl group, other than methyl group
Species: Utricularia gibba
Database: MapMan bin assignment (PLAZA 5.0)
Identifier: 50.2.5
Parent bin: Enzyme classification > EC_2 transferases

Genes assigned to this bin (11):
- unitig_86.g29833
- unitig_26.g9767
- unitig_61.g26329
- unitig_578.g16348
- unitig_578.g16349
- unitig_747.g21951
- unitig_747.g21242
- unitig_25.g30563
- unitig_8.g3796
- unitig_748.g7143
- unitig_85.g27415
